MapMan bin: RNA biosynthesis > transcriptional regulation > Homeobox  transcription factor superfamily > transcription factor (KNOX)
Species: Arabidopsis thaliana
Database: MapMan bin assignment (MapMan store resource 532)
Identifier: 15.5.3.4
Parent bin: RNA biosynthesis > transcriptional regulation > Homeobox  transcription factor superfamily

Genes assigned to this bin (8):
KNAT3, KNAT7, KNAT1, KNAT4, STM, KNAT2, KNAT6, KNAT5
